Dimethylallyl diphosphate biosynthesis in Streptomyces gilvosporeus

Class: Isoprenoid biosynthesis. Proteins placed by automatic annotation (unreviewed entries).

Sub-pathway: dimethylallyl diphosphate from (2E)-4-hydroxy-3-methylbutenyl diphosphate
Step 1 of 1: 4-hydroxy-3-methylbut-2-enyl diphosphate reductase (EC 1.17.7.4). Genes: ispH (B1H19_02770, A0A1V0TKQ7), ispH (B1H19_26280, A0A1V0TWP5)
  isopentenyl diphosphate + 2 oxidized [2Fe-2S]-[ferredoxin] + H2O = (2E)-4-hydroxy-3-methylbut-2-enyl diphosphate + 2 reduced [2Fe-2S]-[ferredoxin] + 2 H(+) [RHEA:24488]
  dimethylallyl diphosphate + 2 oxidized [2Fe-2S]-[ferredoxin] + H2O = (2E)-4-hydroxy-3-methylbut-2-enyl diphosphate + 2 reduced [2Fe-2S]-[ferredoxin] + 2 H(+) [RHEA:24825]

Sub-pathway: dimethylallyl diphosphate from isopentenyl diphosphate
Step 1 of 1: isopentenyl-diphosphate Delta-isomerase (EC 5.3.3.2). Genes: idi (B1H19_34355, A0A1V0U3S1)
  isopentenyl diphosphate = dimethylallyl diphosphate [RHEA:23284]
